XMP biosynthesis via salvage pathway in Thalassococcus profundi

Class: Purine metabolism. Proteins placed by automatic annotation (unreviewed entries).

Sub-pathway: XMP from xanthine
Step 1 of 1: xanthine phosphoribosyltransferase (EC 2.4.2.22); hypoxanthine phosphoribosyltransferase (EC 2.4.2.8). Genes: gpt (DU478_08045, A0A369TRZ0)
  XMP + diphosphate = xanthine + 5-phospho-alpha-D-ribose 1-diphosphate [RHEA:10800]
  IMP + diphosphate = hypoxanthine + 5-phospho-alpha-D-ribose 1-diphosphate [RHEA:17973]
  GMP + diphosphate = guanine + 5-phospho-alpha-D-ribose 1-diphosphate [RHEA:25424]
